DCTN3: predicted functional interactions
Reactome functional interaction network. Organism: Homo sapiens.

- DCTN3 has a predicted functional interaction (classifier score) with DYNLT3 (0.89), SEPTIN14 (0.89).